Pathway: Folate biosynthesis - Cyanidioschyzon merolae
KEGG pathway cme00790
Organism: Cyanidioschyzon merolae (Eukaryotes > Plants > Red algae > Bangiophyceae)
Derived from the reference map by orthology, which does not show that the pathway is active here.
Class: Metabolism > Metabolism of cofactors and vitamins

Tetrahydrofolate biosynthesis, GTP => THF (module M00126, partly present):
(1) GTP => Formamidopyrimidine nucleoside triphosphate. GTP + H2O <=> Formamidopyrimidine nucleoside triphosphate (R00428, EC 3.5.4.16). Catalysed by GTP cyclohydrolase IA: CYME_CMF055C.
(2) Formamidopyrimidine nucleoside triphosphate => 2,5-Diaminopyrimidine nucleoside triphosphate. Formamidopyrimidine nucleoside triphosphate + H2O <=> 2,5-Diaminopyrimidine nucleoside triphosphate + Formate (R05046, EC 3.5.4.16). Catalysed by GTP cyclohydrolase IA: CYME_CMF055C.
(3) 2,5-Diaminopyrimidine nucleoside triphosphate <=> 2,5-Diamino-6-(5'-triphosphoryl-3',4'-trihydroxy-2'-oxopentyl)-amino-4-oxopyrimidine (R05048, EC 3.5.4.16). Catalysed by GTP cyclohydrolase IA: CYME_CMF055C.
(4) 2,5-Diamino-6-(5'-triphosphoryl-3',4'-trihydroxy-2'-oxopentyl)-amino-4-oxopyrimidine => 7,8-Dihydroneopterin 3'-triphosphate. 7,8-Dihydroneopterin 3'-triphosphate + H2O <=> 2,5-Diamino-6-(5'-triphosphoryl-3',4'-trihydroxy-2'-oxopentyl)-amino-4-oxopyrimidine (R04639, EC 3.5.4.16). Catalysed by GTP cyclohydrolase IA: CYME_CMF055C.
(5) 7,8-Dihydroneopterin 3'-triphosphate => Dihydroneopterin phosphate. Reaction R04638. No gene is listed for this step.
(6) Dihydroneopterin phosphate => 7,8-Dihydroneopterin. Reaction R04621. No gene is listed for this step.
(7) 7,8-Dihydroneopterin => 6-(Hydroxymethyl)-7,8-dihydropterin. 7,8-Dihydroneopterin <=> Glycolaldehyde + 6-(Hydroxymethyl)-7,8-dihydropterin (R03504, EC 4.1.2.25). Catalysed by 7,8-dihydroneopterin aldolase/epimerase/oxygenase: CYME_CMF158C.
(8) 6-(Hydroxymethyl)-7,8-dihydropterin => 6-Hydroxymethyl-7,8-dihydropterin diphosphate. ATP + 6-(Hydroxymethyl)-7,8-dihydropterin <=> AMP + 6-Hydroxymethyl-7,8-dihydropterin diphosphate (R03503, EC 2.7.6.3). Catalysed by 2-amino-4-hydroxy-6-hydroxymethyldihydropteridine diphosphokinase / dihydropteroate synthase: CYME_CMQ278C.
(9) From the product of step 7: 6-(Hydroxymethyl)-7,8-dihydropterin => Dihydropteroate. 6-(Hydroxymethyl)-7,8-dihydropterin + 4-Aminobenzoate <=> Dihydropteroate + H2O (R03066, EC 2.5.1.15). Catalysed by 2-amino-4-hydroxy-6-hydroxymethyldihydropteridine diphosphokinase / dihydropteroate synthase: CYME_CMQ278C.
(10) From the product of step 8: 6-Hydroxymethyl-7,8-dihydropterin diphosphate => Dihydropteroate. 6-Hydroxymethyl-7,8-dihydropterin diphosphate + 4-Aminobenzoate <=> Diphosphate + Dihydropteroate (R03067, EC 2.5.1.15). Catalysed by 2-amino-4-hydroxy-6-hydroxymethyldihydropteridine diphosphokinase / dihydropteroate synthase: CYME_CMQ278C.
(11) Dihydropteroate => Dihydrofolate. Reaction R02237. No gene is listed for this step.
(12) Dihydrofolate <=> Tetrahydrofolate. Tetrahydrofolate + NAD+ <=> Dihydrofolate + NADH + H+ (R00936, EC 1.5.1.3). Catalysed by dihydrofolate reductase / thymidylate synthase: CYME_CMS462C. Alternatively: Tetrahydrofolate + NADP+ <=> Dihydrofolate + NADPH + H+ (R00939, EC 1.5.1.3). Catalysed by dihydrofolate reductase / thymidylate synthase: CYME_CMS462C.

PreQ1 biosynthesis, GTP => 7-Aminomethyl-7-deazaguanine (module M00988, partly present):
(1) GTP => Formamidopyrimidine nucleoside triphosphate. Reaction R00428 (CYME_CMF055C), as in step 1 of module M00126.
(2) Formamidopyrimidine nucleoside triphosphate => 2,5-Diaminopyrimidine nucleoside triphosphate. Reaction R05046 (CYME_CMF055C), as in step 2 of module M00126.
(3) 2,5-Diaminopyrimidine nucleoside triphosphate => 2,5-Diamino-6-(5'-triphosphoryl-3',4'-trihydroxy-2'-oxopentyl)-amino-4-oxopyrimidine. Reaction R05048 (CYME_CMF055C), as in step 3 of module M00126.
(4) 2,5-Diamino-6-(5'-triphosphoryl-3',4'-trihydroxy-2'-oxopentyl)-amino-4-oxopyrimidine => 7,8-Dihydroneopterin 3'-triphosphate. Reaction R04639 (CYME_CMF055C), as in step 4 of module M00126.
(5) 7,8-Dihydroneopterin 3'-triphosphate => 6-Carboxy-5,6,7,8-tetrahydropterin. 7,8-Dihydroneopterin 3'-triphosphate + H2O <=> 6-Carboxy-5,6,7,8-tetrahydropterin + Acetaldehyde + Triphosphate (R09959, EC 4.1.2.50). Catalysed by 6-pyruvoyltetrahydropterin/6-carboxytetrahydropterin synthase: CYME_CMN051C.
(6) 6-Carboxy-5,6,7,8-tetrahydropterin => 7-Carboxy-7-carbaguanine. 6-Carboxy-5,6,7,8-tetrahydropterin <=> 7-Carboxy-7-carbaguanine + Ammonia (R10002, EC 4.3.99.3). Catalysed by 7-carboxy-7-deazaguanine synthase: CYME_CMD090C.
(7) 7-Carboxy-7-carbaguanine => 7-Cyano-7-carbaguanine. 2 ATP + Ammonia + 7-Carboxy-7-carbaguanine <=> 2 AMP + 2 Diphosphate + 7-Cyano-7-carbaguanine (R09978, EC 6.3.4.20). Catalysed by 7-cyano-7-deazaguanine synthase: CYME_CMK180C.
(8) 7-Cyano-7-carbaguanine => 7-Aminomethyl-7-carbaguanine. Reaction R07605. No gene is listed for this step.

Further reactions:
* GTP => 2,5-Diamino-6-(5-phospho-D-ribosylamino)pyrimidin-4(3H)-one. GTP + 4 H2O <=> Formate + 2,5-Diamino-6-(5-phospho-D-ribosylamino)pyrimidin-4(3H)-one + 2 Orthophosphate (R00425, EC 3.5.4.25). Catalysed by 3,4-dihydroxy 2-butanone 4-phosphate synthase / GTP cyclohydrolase II: CYME_CMP119C.
* 7,8-Dihydroneopterin 3'-triphosphate => 6-Pyruvoyltetrahydropterin. 7,8-Dihydroneopterin 3'-triphosphate <=> 6-Pyruvoyltetrahydropterin + Triphosphate (R04286, EC 4.2.3.12). Catalysed by 6-pyruvoyltetrahydropterin/6-carboxytetrahydropterin synthase: CYME_CMN051C.
* GTP => (8S)-3',8-Cyclo-7,8-dihydroguanosine 5'-triphosphate. GTP + S-Adenosyl-L-methionine + Reduced acceptor <=> (8S)-3',8-Cyclo-7,8-dihydroguanosine 5'-triphosphate + 5'-Deoxyadenosine + L-Methionine + Acceptor (R09394, EC 4.1.99.22). Catalysed by GTP 3',8-cyclase: CYME_CMR288C.
* Precursor Z => Molybdopterin. Precursor Z + 2 Thiocarboxy-[sulfur-carrier protein] <=> Molybdopterin + 2 Sulfur-carrier protein (R09395, EC 2.8.1.12). Catalysed by molybdopterin synthase catalytic subunit: CYME_CME167C.
* Adenylated molybdopterin => Molybdoenzyme molybdenum cofactor. Adenylated molybdopterin + Molybdate <=> Molybdoenzyme molybdenum cofactor + AMP + H2O (R09735, EC 2.10.1.1). Catalysed by molybdopterin molybdotransferase: CYME_CMB143C.
* 7,8-Dihydroneopterin => 7,8-Dihydroxanthopterin. 7,8-Dihydroneopterin + Oxygen <=> 7,8-Dihydroxanthopterin + Formate + Glycolaldehyde (R11037, EC 1.13.11.81). Catalysed by 7,8-dihydroneopterin aldolase/epimerase/oxygenase: CYME_CMF158C.
* 7,8-Dihydroneopterin <=> 7,8-Dihydromonapterin (R11073, EC 5.1.99.8). Catalysed by 7,8-dihydroneopterin aldolase/epimerase/oxygenase: CYME_CMF158C.
* Dihydrofolate <=> Folate. Dihydrofolate + NAD+ <=> Folate + NADH + H+ (R02235, EC 1.5.1.3). Catalysed by dihydrofolate reductase / thymidylate synthase: CYME_CMS462C.
* Folate => Tetrahydrofolate. Tetrahydrofolate + 2 NAD+ <=> Folate + 2 NADH + 2 H+ (R00937, EC 1.5.1.3). Catalysed by dihydrofolate reductase / thymidylate synthase: CYME_CMS462C.
* Folate => Tetrahydrofolate. Tetrahydrofolate + 2 NADP+ <=> Folate + 2 NADPH + 2 H+ (R00940, EC 1.5.1.3). Catalysed by dihydrofolate reductase / thymidylate synthase: CYME_CMS462C.
* Dihydrofolate <=> Folate. Dihydrofolate + NADP+ <=> Folate + NADPH + H+ (R02236, EC 1.5.1.3). Catalysed by dihydrofolate reductase / thymidylate synthase: CYME_CMS462C.
* 6-Pyruvoyltetrahydropterin => 6-Lactoyl-5,6,7,8-tetrahydropterin. 6-Lactoyl-5,6,7,8-tetrahydropterin + NADP+ <=> 6-Pyruvoyltetrahydropterin + NADPH + H+ (R04285, EC 1.1.1.184). Catalysed by carbonyl reductase 1: CYME_CMR042C.
* Tetrahydrobiopterin => 4a-Hydroxytetrahydrobiopterin. L-Phenylalanine + Tetrahydrobiopterin + Oxygen <=> L-Tyrosine + 4a-Hydroxytetrahydrobiopterin (R07211, EC 1.14.16.1). Catalysed by phenylalanine-4-hydroxylase: CYME_CMJ066C.
* 4a-Hydroxytetrahydrobiopterin => Dihydrobiopterin. 4a-Hydroxytetrahydrobiopterin <=> Dihydrobiopterin + H2O (R04734, EC 4.2.1.96). Catalysed by 4a-hydroxytetrahydrobiopterin dehydratase: CYME_CMM157C.
* Sepiapterin => 7,8-Dihydrobiopterin. 7,8-Dihydrobiopterin + NADP+ <=> Sepiapterin + NADPH + H+ (R02975, EC 1.1.1.184). Catalysed by carbonyl reductase 1: CYME_CMR042C.
* Chorismate => 4-Amino-4-deoxychorismate. Chorismate + L-Glutamine <=> 4-Amino-4-deoxychorismate + L-Glutamate (R01716, EC 2.6.1.85). Catalysed by para-aminobenzoate synthetase: CYME_CMO324C.

Compounds on the reference map, across all species:
GTP; Tetrahydrofolate; 5-Phospho-alpha-D-ribose 1-diphosphate; 4-Hydroxybenzoate; Chorismate; Glycolaldehyde; Dihydrobiopterin; Tetrahydrobiopterin; Dihydrofolate; Folate; 4-Aminobenzoate; Sepiapterin; Dihydropteroate; 5,6,7,8-Tetrahydromethanopterin; 6-(Hydroxymethyl)-7,8-dihydropterin; 2,5-Diamino-6-(5-phospho-D-ribosylamino)pyrimidin-4(3H)-one; Pyrimidodiazepine; 7,8-Dihydrobiopterin; THF-polyglutamate; 6-Pyruvoyltetrahydropterin; 6-Lactoyl-5,6,7,8-tetrahydropterin; 6-Hydroxymethyl-7,8-dihydropterin diphosphate; 7,8-Dihydroneopterin; 7,8-Dihydroneopterin 3'-triphosphate; Formamidopyrimidine nucleoside triphosphate; 2,5-Diaminopyrimidine nucleoside triphosphate; Molybdopterin; Dihydroneopterin phosphate; Neopterin; 7,8-Dihydromethanopterin; 2,5-Diamino-6-(5'-triphosphoryl-3',4'-trihydroxy-2'-oxopentyl)-amino-4-oxopyrimidine; Biopterin; THF-L-glutamate; 4-Amino-4-deoxychorismate; 4a-Hydroxytetrahydrobiopterin; 7-Cyano-7-carbaguanine; 7-Aminomethyl-7-carbaguanine; Molybdoenzyme molybdenum cofactor; Precursor Z; Tetrahydrosarcinapterin; Adenylated molybdopterin; Guanylyl molybdenum cofactor; 6-Carboxy-5,6,7,8-tetrahydropterin; 7-Carboxy-7-carbaguanine; L-threo-Tetrahydrobiopterin; 4-(beta-D-Ribofuranosyl)aniline 5'-phosphate; N-[(7,8-Dihydropterin-6-yl)methyl]-4-(beta-D-ribofuranosyl)aniline 5'-phosphate; 7,8-Dihydroneopterin 2'-phosphate; 7,8-Dihydroneopterin 2',3'-cyclic phosphate; 5,6,7,8-Tetrahydromonapterin; 7,8-Dihydromonapterin; 7,8-Dihydroxanthopterin; 7,8-Dihydromonapterin 3'-triphosphate; 4-(beta-D-Ribofuranosyl)phenol 5'-phosphate; (8S)-3',8-Cyclo-7,8-dihydroguanosine 5'-triphosphate; Cytidylyl molybdenum cofactor; Thio-molybdenum cofactor; 6-(1'-Hydroxy-2'-oxopropyl)-tetrahydropterin

Related pathways:
* Purine metabolism; Phenylalanine, tyrosine and tryptophan biosynthesis; One carbon pool by folate
